Organism: Asparagus officinalis
Source: MapMan bin assignment (PLAZA 5.0)

Genes assigned to this bin (3):
- evm.TU.AsparagusV1_08.1235.V1.1
- evm.TU.AsparagusV1_08.569.V1.1
- evm.TU.AsparagusV1_03.3004.V1.1

MapMan bin: Solute transport > porins > voltage-gated anion channel (VDAC)
Identifier: 24.4.1
Parent bin: Solute transport > porins
